Protoheme biosynthesis in Pandoraea anhela

Class: Porphyrin-containing compound metabolism. Proteins placed by automatic annotation (unreviewed entries).

Sub-pathway: protoheme from protoporphyrin-IX
Step 1 of 1: protoporphyrin ferrochelatase (EC 4.98.1.1); coproporphyrin ferrochelatase (EC 4.99.1.9). Genes: hemH (PAN31108_01879, A0A5E4UAU2)
  heme b + 2 H(+) = protoporphyrin IX + Fe(2+) [RHEA:22584]
  Fe-coproporphyrin III + 2 H(+) = coproporphyrin III + Fe(2+) [RHEA:49572]

Not placed at a step:
Other members. Genes: PAN31108_04513 (A0A5E4YH33)
